# Protein homeostasis > proteolysis > serine-type peptidase activities > S8-class protease (subtilisin) families > protease (SBT1)

Organism: Brassica napus
Source: MapMan bin assignment (PLAZA 5.0)

Genes assigned to this bin (34):
C05p00220, A01p39580, C09p11090, A03p38700, C07p60840, C09p11040, A07p06360, C05p53570, A10p09610, A10p00180, C05p53090, C09p11050, A07p16530, C02p51220, A09p09400, C09p03150, C02p64550, A09p09410, A04p22890, C01p50520, A05p35120, C09p41180, A05p35380, C03p46830, A09p44550,
C07p24230, C07p09500, A10p02570, C09p11020, A09p03740, A02p33290, A03p63200, C05p02370, A09p09390

Identifier: 19.4.2.1.1
Parent bin: Protein homeostasis > proteolysis > serine-type peptidase activities > S8-class protease (subtilisin) families
